Redox homeostasis > glutathione-based redox regulation > glutathione degradation
Gossypium hirsutum, MapMan bin assignment (PLAZA 5.0)

Identifier: 10.3.2
Parent bin: Redox homeostasis > glutathione-based redox regulation
Child terms with annotated genes: Redox homeostasis > glutathione-based redox regulation > glutathione degradation > gamma-glutamyl cyclotransferase (6); Redox homeostasis > glutathione-based redox regulation > glutathione degradation > oxoprolinase (2); Redox homeostasis > glutathione-based redox regulation > glutathione degradation > deaminated-glutathione amidase (2)

Redox homeostasis > glutathione-based redox regulation > glutathione degradation > gamma-glutamyl cyclotransferase (6):
Gohir.A06G107600 Gohir.D06G109900 Gohir.A07G000700 Gohir.A06G043400 Gohir.D06G044200 Gohir.D07G001100

Redox homeostasis > glutathione-based redox regulation > glutathione degradation > oxoprolinase (2):
- Gohir.A03G167300
- Gohir.D02G190400

Redox homeostasis > glutathione-based redox regulation > glutathione degradation > deaminated-glutathione amidase (2):
- Gohir.A10G208500
- Gohir.D10G216800
